A KEGG organism pathway
Organism: Thermococcus aciditolerans (Prokaryotes > Archaea > Methanobacteriota > Thermococcus)
Derived from the reference map by orthology, which does not show that the pathway is active here.

Reactions:
1D-myo-Inositol 3-phosphate => myo-Inositol. 1D-myo-Inositol 3-phosphate + H2O <=> myo-Inositol + Orthophosphate (R01187, EC 3.1.3.25). Catalysed by myo-inositol-1(or 4)-monophosphatase: FPV09_01810.
Inositol 1-phosphate => myo-Inositol. Inositol 1-phosphate + H2O <=> myo-Inositol + Orthophosphate (R01185, EC 3.1.3.25). Catalysed by myo-inositol-1(or 4)-monophosphatase: FPV09_01810.
Glycerone phosphate => D-Glyceraldehyde 3-phosphate. D-Glyceraldehyde 3-phosphate <=> Glycerone phosphate (R01015, EC 5.3.1.1). Catalysed by triosephosphate isomerase (TIM): tpiA (FPV09_08870).
myo-Inositol 4-phosphate => myo-Inositol. myo-Inositol 4-phosphate + H2O <=> myo-Inositol + Orthophosphate (R01186, EC 3.1.3.25). Catalysed by myo-inositol-1(or 4)-monophosphatase: FPV09_01810.
D-Glucose 6-phosphate <=> 1D-myo-Inositol 3-phosphate (R07324, EC 5.5.1.4). Catalysed by myo-inositol-1-phosphate synthase: FPV09_11255.

This pathway is Inositol phosphate metabolism - Thermococcus aciditolerans.
KEGG pathway them00562
Class: Metabolism > Carbohydrate metabolism
